MapMan bin: RNA processing > RNA modification > tRNA maturation > tRNA methylation > TRM11-TRM112 tRNA guanine-methyltransferase complex > component TRM11
Species: Solanum lycopersicum
Database: MapMan bin assignment (MapMan store resource 539)
Identifier: 16.2.4.12.5.1
Parent bin: RNA processing > RNA modification > tRNA maturation > tRNA methylation > TRM11-TRM112 tRNA guanine-methyltransferase complex

Genes assigned to this bin (1):
- LOC101246388 (uncharacterized LOC101246388)
